7,8-dihydroneopterin triphosphate biosynthesis in Georgenia thermotolerans

Class: Cofactor biosynthesis. Proteins placed by automatic annotation (unreviewed entries).

Sub-pathway: 7,8-dihydroneopterin triphosphate from GTP
Step 1 of 1: GTP cyclohydrolase I (EC 3.5.4.16). Genes: folE (GB883_16190, A0A7J5UL06), folE (GB883_11900, A0A7J5UPK8)
  GTP + H2O = 7,8-dihydroneopterin 3'-triphosphate + formate + H(+) [RHEA:17473]
